Organism: Arabidopsis thaliana
Source: MapMan bin assignment (MapMan store resource 532)

Genes assigned to this bin (4):
RAN2, RAN4, RAN3, RAN-1

MapMan bin: Protein translocation > nucleus > nucleocytoplasmic transport > RAN GTPase cycle > GTPase (Ran)
Identifier: 23.5.2.3.1
Parent bin: Protein translocation > nucleus > nucleocytoplasmic transport > RAN GTPase cycle
